Pathway: Arginine and proline metabolism - Candidatus Methylacidiphilum fumarolicum
KEGG pathway mfh00330
Organism: Candidatus Methylacidiphilum fumarolicum (Prokaryotes > Bacteria > Verrucomicrobiota > Methylacidiphilum)
Derived from the reference map by orthology, which does not show that the pathway is active here.
Class: Metabolism > Amino acid metabolism

Proline biosynthesis, glutamate => proline (module M00015, complete in this genome)
Step 1: L-Glutamate => L-Glutamyl 5-phosphate. ATP + L-Glutamate <=> ADP + L-Glutamyl 5-phosphate (R00239, EC 2.7.2.11). Catalysed by glutamate 5-kinase: proB (MFUM_1035).
Step 2: L-Glutamyl 5-phosphate => L-Glutamate 5-semialdehyde. L-Glutamate 5-semialdehyde + Orthophosphate + NADP+ <=> L-Glutamyl 5-phosphate + NADPH + H+ (R03313, EC 1.2.1.41). Catalysed by glutamate-5-semialdehyde dehydrogenase: proA (MFUM_1036).
Step 3: L-Glutamate 5-semialdehyde <=> (S)-1-Pyrroline-5-carboxylate. L-Glutamate 5-semialdehyde <=> (S)-1-Pyrroline-5-carboxylate + H2O (R03314). Non-enzymatic.
Step 4: (S)-1-Pyrroline-5-carboxylate <=> L-Proline. L-Proline + NADP+ <=> (S)-1-Pyrroline-5-carboxylate + NADPH + H+ (R01251, EC 1.5.1.2). Catalysed by pyrroline-5-carboxylate reductase: proC (MFUM_2273).

Proline degradation, proline => glutamate (module M00970, complete in this genome)
Step 1: L-Proline => (S)-1-Pyrroline-5-carboxylate. L-Proline + Quinone <=> (S)-1-Pyrroline-5-carboxylate + Hydroquinone (R01253, EC 1.5.5.2). Catalysed by RHH-type transcriptional regulator, proline utilization regulon repressor / proline dehydrogenase / delta 1-pyrroline-5-carboxylate dehydrogenase: MFUM_1815.
Step 2: (S)-1-Pyrroline-5-carboxylate <=> L-Glutamate 5-semialdehyde. L-Glutamate 5-semialdehyde <=> (S)-1-Pyrroline-5-carboxylate + H2O (R03314). Non-enzymatic.
Step 3: L-Glutamate 5-semialdehyde => L-Glutamate. L-Glutamate 5-semialdehyde + NADP+ + H2O <=> L-Glutamate + NADPH + H+ (R13148, EC 1.2.1.88). Catalysed by RHH-type transcriptional regulator, proline utilization regulon repressor / proline dehydrogenase / delta 1-pyrroline-5-carboxylate dehydrogenase: MFUM_1815.

Proline metabolism (module M00972, partly present)
Step 1: L-Ornithine <=> L-Glutamate 5-semialdehyde. L-Ornithine + 2-Oxoglutarate <=> L-Glutamate 5-semialdehyde + L-Glutamate (R00667, EC 2.6.1.13). Catalysed by ornithine--oxo-acid transaminase: MFUM_1148.
Step 2: L-Glutamate 5-semialdehyde <=> (S)-1-Pyrroline-5-carboxylate. L-Glutamate 5-semialdehyde <=> (S)-1-Pyrroline-5-carboxylate + H2O (R03314). Non-enzymatic.
Step 3: (S)-1-Pyrroline-5-carboxylate <=> L-Proline. L-Proline + NAD+ <=> (S)-1-Pyrroline-5-carboxylate + NADH + H+ (R01248, EC 1.5.1.2). Catalysed by pyrroline-5-carboxylate reductase: proC. Alternatively: Reaction R01251 (proC), as in step 4 of module M00015.
Step 4: L-Proline => (S)-1-Pyrroline-5-carboxylate. Reaction R01253 (MFUM_1815), as in step 1 of module M00970.

Further reactions
* L-Arginine => Agmatine. L-Arginine <=> Agmatine + CO2 (R00566, EC 4.1.1.19). Catalysed by arginine decarboxylase: speA (MFUM_0264).
* Agmatine => N-Carbamoylputrescine. Agmatine + H2O <=> N-Carbamoylputrescine + Ammonia (R01416, EC 3.5.3.12). Catalysed by agmatine deiminase: MFUM_1162.
* N-Carbamoylputrescine => Putrescine. N-Carbamoylputrescine + H2O <=> Putrescine + CO2 + Ammonia (R01152, EC 3.5.1.53). Catalysed by N-carbamoylputrescine amidase: MFUM_1161.
* Creatinine => N-Methylhydantoin. Creatinine + H2O <=> N-Methylhydantoin + Ammonia (R02922, EC 3.5.4.21). Catalysed by cytosine/creatinine deaminase: FCA (MFUM_1479).
* N-Methylhydantoin <=> N-Carbamoylsarcosine. ATP + N-Methylhydantoin + 2 H2O <=> ADP + Orthophosphate + N-Carbamoylsarcosine (R03187, EC 3.5.2.14). Catalysed by N-methylhydantoinase A: MFUM_0785; N-methylhydantoinase B: hyuB (MFUM_0786).
* L-Glutamate 5-semialdehyde => L-Glutamate. L-Glutamate 5-semialdehyde + NAD+ + H2O <=> L-Glutamate + NADH + H+ (R00245, EC 1.2.1.88). Catalysed by RHH-type transcriptional regulator, proline utilization regulon repressor / proline dehydrogenase / delta 1-pyrroline-5-carboxylate dehydrogenase: MFUM_1815.
* (S)-1-Pyrroline-5-carboxylate => L-Glutamate. (S)-1-Pyrroline-5-carboxylate + NAD+ + 2 H2O <=> L-Glutamate + NADH + H+ (R00707, EC 1.2.1.88). Catalysed by RHH-type transcriptional regulator, proline utilization regulon repressor / proline dehydrogenase / delta 1-pyrroline-5-carboxylate dehydrogenase: MFUM_1815.
* L-1-Pyrroline-3-hydroxy-5-carboxylate => Hydroxyproline. Hydroxyproline + NAD+ <=> L-1-Pyrroline-3-hydroxy-5-carboxylate + NADH + H+ (R03291, EC 1.5.1.2). Catalysed by pyrroline-5-carboxylate reductase: proC.
* L-1-Pyrroline-3-hydroxy-5-carboxylate => Hydroxyproline. Hydroxyproline + NADP+ <=> L-1-Pyrroline-3-hydroxy-5-carboxylate + NADPH + H+ (R03293, EC 1.5.1.2). Catalysed by pyrroline-5-carboxylate reductase: proC.
* L-4-Hydroxyglutamate semialdehyde => L-erythro-4-Hydroxyglutamate. L-erythro-4-Hydroxyglutamate + NADH + H+ <=> L-4-Hydroxyglutamate semialdehyde + NAD+ + H2O (R05051, EC 1.2.1.88). Catalysed by RHH-type transcriptional regulator, proline utilization regulon repressor / proline dehydrogenase / delta 1-pyrroline-5-carboxylate dehydrogenase: MFUM_1815.
* L-erythro-4-Hydroxyglutamate => (4R)-4-Hydroxy-2-oxoglutarate. L-erythro-4-Hydroxyglutamate + 2-Oxoglutarate <=> (4R)-4-Hydroxy-2-oxoglutarate + L-Glutamate (R05052, EC 2.6.1.1). Catalysed by aspartate aminotransferase: aspC (MFUM_1643).
* L-1-Pyrroline-3-hydroxy-5-carboxylate => L-erythro-4-Hydroxyglutamate. L-1-Pyrroline-3-hydroxy-5-carboxylate + NAD+ + 2 H2O <=> L-erythro-4-Hydroxyglutamate + NADH + H+ (R04444, EC 1.2.1.88). Catalysed by RHH-type transcriptional regulator, proline utilization regulon repressor / proline dehydrogenase / delta 1-pyrroline-5-carboxylate dehydrogenase: MFUM_1815.
* L-1-Pyrroline-3-hydroxy-5-carboxylate => L-erythro-4-Hydroxyglutamate. L-1-Pyrroline-3-hydroxy-5-carboxylate + NADP+ + 2 H2O <=> L-erythro-4-Hydroxyglutamate + NADPH + H+ (R04445, EC 1.2.1.88). Catalysed by RHH-type transcriptional regulator, proline utilization regulon repressor / proline dehydrogenase / delta 1-pyrroline-5-carboxylate dehydrogenase: MFUM_1815.

Modules complete in this genome
* Proline biosynthesis, glutamate => proline (M00015)
* Proline degradation, proline => glutamate (M00970)
